Organism: Salvia bowleyana
Source: MapMan bin assignment (PLAZA 5.0)

Iron (2):
SalBow3G1773, SalBow2G0030

Copper/zinc (5):
SalBow5G0307, SalBow2G2402, SalBow6G2166, SalBow6G1068, SalBow5G3657

Copper chaperone (1):
SalBow6G7208

MapMan bin: Redox homeostasis > enzymatic reactive oxygen scavenging > superoxide dismutase activities
Identifier: 10.2.1
Parent bin: Redox homeostasis > enzymatic reactive oxygen scavenging
Child terms with annotated genes: Redox homeostasis > enzymatic reactive oxygen scavenging > superoxide dismutase activities > iron superoxide dismutase (FSD) (2); Redox homeostasis > enzymatic reactive oxygen scavenging > superoxide dismutase activities > copper/zinc superoxide dismutase (CSD) (5); Redox homeostasis > enzymatic reactive oxygen scavenging > superoxide dismutase activities > copper chaperone (CCS) (1)
